Purine metabolism in Isobaculum melis DSM 13760
Subsystem of EMBL GEMs Isobaculum melis DSM 13760, a genome-scale metabolic model of Isobaculum melis DSM 13760. It holds 3 reactions and 2 genes.
The model file names no subsystems; reactions are grouped by the subsystem or pathway that their identifiers have in BiGG, VMH, KEGG or MetaCyc, so a group may be only a fragment of its pathway.

- 5-Amino-1-(5-Phospho-D-ribosyl)imidazole-4-carboxamide + ATP + Formate => ADP + 5-Formamido-1-(5-phospho-D-ribosyl)imidazole-4-carboxamide + Phosphate in the cytosol. AICART2 (EC 6.3.4.23), no gene assigned.
- Allantoin [extracellular space] + H+ [extracellular space] <=> Allantoin [cytosol] + H+ [cytosol]. Allantoin transport in via proton symport, encoded by WP_092653798.1.
- ATP + Deoxyadenosine => ADP + DAMP + H+ in the cytosol. Deoxyadenosine kinase (EC 2.7.1.76), encoded by WP_092653546.1.